Siroheme biosynthesis in Schizosaccharomyces cryophilus OY26

Class: Porphyrin-containing compound metabolism. Proteins placed by automatic annotation (unreviewed entries).

Sub-pathway: sirohydrochlorin from precorrin-2
Step 1 of 1: precorrin-2 dehydrogenase (EC 1.3.1.76). Genes: SPOG_03707 (S9W3Q0)
  precorrin-2 + NAD(+) = sirohydrochlorin + NADH + 2 H(+) [RHEA:15613]
